UMP biosynthesis via salvage pathway in Mycobacterium terramassiliense

Class: Pyrimidine metabolism. Proteins placed by automatic annotation (unreviewed entries).

Sub-pathway: UMP from uracil
Step 1 of 1: uracil phosphoribosyltransferase (EC 2.4.2.9). Genes: MTAB308_2100 (A0A2U3NAU9)
  UMP + diphosphate = 5-phospho-alpha-D-ribose 1-diphosphate + uracil [RHEA:13017]
